Organism: Spiribacter vilamensis. Proteins placed by automatic annotation (unreviewed entries).

Other members. Genes: efp (EV698_0208, A0A4Q8CYG1)

Pathway: polypeptide chain elongation (protein biosynthesis) in Spiribacter vilamensis.
